# Protein homeostasis > autophagy > nucleation complexes > regulatory component VPS30/ATG6

Organism: Triticum aestivum
Source: MapMan bin assignment (PLAZA 5.0)

Genes assigned to this bin (3):
- LOC123061865 (beclin-1-like protein)
- LOC123070560 (beclin-1-like protein)
- LOC543059 (beclin-1-like protein)

Identifier: 19.3.2.2
Parent bin: Protein homeostasis > autophagy > nucleation complexes
